Organism: Clavibacter lycopersici. Proteins placed by automatic annotation (unreviewed entries).

Sub-pathway: 5-phospho-alpha-D-ribose 1-diphosphate from D-ribose 5-phosphate (route I)
Step 1 of 1: ribose-phosphate diphosphokinase (EC 2.7.6.1). Genes: prs (DZG00_03980, A0A399T8R0)
  D-ribose 5-phosphate + ATP = 5-phospho-alpha-D-ribose 1-diphosphate + AMP + H(+) [RHEA:15609]

Pathway: 5-phospho-alpha-D-ribose 1-diphosphate biosynthesis (metabolic intermediate biosynthesis) in Clavibacter lycopersici.
